# Alanine, aspartate and glutamate metabolism - Lysobacter antibioticus ATCC 29479
KEGG pathway laq00250
Organism: Lysobacter antibioticus ATCC 29479 (Prokaryotes > Bacteria > other Gammaproteobacteria > Lysobacter)
Projected from a reference pathway through KEGG orthologs, so not all of it need apply to this organism.
Class: Metabolism > Amino acid metabolism

## Reactions
L-Glutamate <=> Ammonia + 2-Oxoglutarate. L-Glutamate + NAD+ + H2O <=> 2-Oxoglutarate + Ammonia + NADH + H+ (R00243, EC 1.4.1.2). Catalysed by glutamate dehydrogenase: GLA29479_1117.
L-Glutamate <=> Ammonia + 2-Oxoglutarate. L-Glutamate + NADP+ + H2O <=> 2-Oxoglutarate + Ammonia + NADPH + H+ (R00248, EC 1.4.1.13). Catalysed by glutamate synthase (NADPH) large chain: GLA29479_1280; glutamate synthase (NADPH) small chain: gltD (GLA29479_1281).
L-Glutamine + 2-Oxoglutarate => L-Glutamate. 2 L-Glutamate + NADP+ <=> L-Glutamine + 2-Oxoglutarate + NADPH + H+ (R00114, EC 1.4.1.13). Catalysed by glutamate synthase (NADPH) large chain: GLA29479_1280; glutamate synthase (NADPH) small chain: gltD.
L-Glutamate => L-Glutamine. ATP + L-Glutamate + Ammonia <=> ADP + Orthophosphate + L-Glutamine (R00253, EC 6.3.1.2). Catalysed by glutamine synthetase: glnA (GLA29479_532).
L-Glutamine => Ammonia + L-Glutamate. L-Glutamine + H2O <=> L-Glutamate + Ammonia (R00256, EC 3.5.1.2, 6.3.5.5). Catalysed by glutaminase: glsA1 (GLA29479_3068); carbamoyl-phosphate synthase large subunit: carB (GLA29479_1773); carbamoyl-phosphate synthase small subunit: carA (GLA29479_1771).
L-Glutamine => Carbamoyl phosphate. 2 ATP + L-Glutamine + HCO3- + H2O <=> 2 ADP + Orthophosphate + L-Glutamate + Carbamoyl phosphate (R00575, EC 6.3.5.5). Catalysed by carbamoyl-phosphate synthase large subunit: carB; carbamoyl-phosphate synthase small subunit: carA.
2-Oxoglutaramate => 2-Oxoglutarate. 2-Oxoglutaramate + H2O <=> 2-Oxoglutarate + Ammonia (R00269, EC 3.5.1.3). Catalysed by omega-amidase: GLA29479_2711.
L-Glutamine => D-Glucosamine 6-phosphate. L-Glutamine + D-Fructose 6-phosphate <=> L-Glutamate + D-Glucosamine 6-phosphate (R00768, EC 2.6.1.16). Catalysed by glutamine---fructose-6-phosphate transaminase (isomerizing): GLA29479_486, glmS (GLA29479_2304).
L-Glutamine => 5-Phosphoribosylamine. 5-Phosphoribosylamine + Diphosphate + L-Glutamate <=> L-Glutamine + 5-Phospho-alpha-D-ribose 1-diphosphate + H2O (R01072, EC 2.4.2.14). Catalysed by amidophosphoribosyltransferase: purF (GLA29479_991).
(S)-1-Pyrroline-5-carboxylate <=> L-Glutamate. (S)-1-Pyrroline-5-carboxylate + NAD+ + 2 H2O <=> L-Glutamate + NADH + H+ (R00707, EC 1.2.1.88). Catalysed by RHH-type transcriptional regulator, proline utilization regulon repressor / proline dehydrogenase / delta 1-pyrroline-5-carboxylate dehydrogenase: GLA29479_4014.
(S)-1-Pyrroline-5-carboxylate <=> L-Glutamate. (S)-1-Pyrroline-5-carboxylate + NADP+ + 2 H2O <=> L-Glutamate + NADPH + H+ (R00708, EC 1.2.1.88). Catalysed by RHH-type transcriptional regulator, proline utilization regulon repressor / proline dehydrogenase / delta 1-pyrroline-5-carboxylate dehydrogenase: GLA29479_4014.
L-Alanine <=> Pyruvate. L-Alanine + 2-Oxoglutarate <=> Pyruvate + L-Glutamate (R00258, EC 2.6.1.2). Catalysed by alanine-synthesizing transaminase: GLA29479_2567.
Pyruvate => L-Alanine. L-Alanine + NAD+ + H2O <=> Pyruvate + Ammonia + NADH + H+ (R00396, EC 1.4.1.1). Catalysed by alanine dehydrogenase: ald (GLA29479_1856).
2-Oxosuccinamate => Oxaloacetate. 2-Oxosuccinamate + H2O <=> Oxaloacetate + Ammonia (R00348, EC 3.5.1.3). Catalysed by omega-amidase: GLA29479_2711.
L-Aspartate <=> Oxaloacetate. L-Aspartate + 2-Oxoglutarate <=> Oxaloacetate + L-Glutamate (R00355, EC 2.6.1.1). Catalysed by aspartate aminotransferase: GLA29479_3364.
L-Asparagine => L-Aspartate. L-Asparagine + H2O <=> L-Aspartate + Ammonia (R00485, EC 3.5.1.1). Catalysed by L-asparaginase: aspG (GLA29479_3566); L-asparaginase / beta-aspartyl-peptidase: iaaA (GLA29479_3814).
L-Aspartate <=> D-Aspartate (R00491, EC 5.1.1.13). Catalysed by aspartate racemase: GLA29479_4572.
L-Aspartate <=> L-Asparagine. ATP + L-Aspartate + L-Glutamine + H2O <=> AMP + Diphosphate + L-Asparagine + L-Glutamate (R00578, EC 6.3.5.4). Catalysed by asparagine synthase (glutamine-hydrolysing): asnB (GLA29479_1571), asnB (GLA29479_1644).
L-Aspartate => N6-(1,2-Dicarboxyethyl)-AMP. GTP + IMP + L-Aspartate <=> GDP + Orthophosphate + N6-(1,2-Dicarboxyethyl)-AMP (R01135, EC 6.3.4.4). Catalysed by adenylosuccinate synthase: purA (GLA29479_828).
N6-(1,2-Dicarboxyethyl)-AMP => Fumarate. N6-(1,2-Dicarboxyethyl)-AMP <=> Fumarate + AMP (R01083, EC 4.3.2.2). Catalysed by adenylosuccinate lyase: purB (GLA29479_1144).
L-Aspartate => N-Carbamoyl-L-aspartate. Carbamoyl phosphate + L-Aspartate <=> Orthophosphate + N-Carbamoyl-L-aspartate (R01397, EC 2.1.3.2). Catalysed by aspartate carbamoyltransferase catalytic subunit: pyrB (GLA29479_723).
L-Aspartate => N-(L-Arginino)succinate. ATP + L-Citrulline + L-Aspartate <=> AMP + Diphosphate + N-(L-Arginino)succinate (R01954, EC 6.3.4.5). Catalysed by argininosuccinate synthase: argG (GLA29479_4812).
N-(L-Arginino)succinate => Fumarate. N-(L-Arginino)succinate <=> Fumarate + L-Arginine (R01086, EC 4.3.2.1). Catalysed by argininosuccinate lyase: argH (GLA29479_4806).

## Compounds on the reference map, across all species
Ammonia; Pyruvate; L-Glutamate; 2-Oxoglutarate; Oxaloacetate; L-Alanine; Succinate; L-Aspartate; L-Glutamine; Fumarate; L-Asparagine; Citrate; Carbamoyl phosphate; Succinate semialdehyde; 4-Aminobutanoate; D-Glucosamine 6-phosphate; D-Aspartate; N-Carbamoyl-L-aspartate; 2-Oxoglutaramate; N-Acetyl-L-aspartate; 2-Oxosuccinamate; 5-Phosphoribosylamine; N-(L-Arginino)succinate; N6-(1,2-Dicarboxyethyl)-AMP; (S)-1-Pyrroline-5-carboxylate; N-Acetylaspartylglutamate; beta-Citryl-L-glutamate; N-Acetylaspartylglutamylglutamate

## Related pathways
Glycolysis / Gluconeogenesis; Citrate cycle (TCA cycle); Arginine biosynthesis; Purine metabolism; Pyrimidine metabolism; Glycine, serine and threonine metabolism; Monobactam biosynthesis; Lysine biosynthesis; Arginine and proline metabolism; Histidine metabolism; beta-Alanine metabolism; Cyanoamino acid metabolism; D-Amino acid metabolism; Glutathione metabolism; Amino sugar and nucleotide sugar metabolism; Pyruvate metabolism; Glyoxylate and dicarboxylate metabolism; Butanoate metabolism; C5-Branched dibasic acid metabolism; Nicotinate and nicotinamide metabolism; Pantothenate and CoA biosynthesis; Porphyrin metabolism; Nitrogen metabolism
